Organism: Shewanella oneidensis MR-1
Source: SONE211586Cyc 22.5 (computationally predicted pathway/genome database)

Reaction steps:
1. H+ + H2O + cytidine => uridine + ammonium (EC 3.5.4.5)
   enzyme: cytidine deaminase Cdd, encoded by cdd (SO_2791)
2. uridine + ATP => H+ + UMP + ADP (EC 2.7.1.48)
   enzyme: uridine kinase Udk, encoded by udk (SO_2617); located in cytosol
3. cytidine + ATP => CMP + ADP + H+ (EC 2.7.1.213)
   no enzyme is linked to this step in the database

Genes (2): cdd, udk

Pathway name: pyrimidine ribonucleosides salvage I

Identifier: PWY-7193
Pathway class: Pyrimidine Nucleotide Salvage
Linked pathways: UMP -> UTP and CTP de novo biosynthesis; CMP -> CMP phosphorylation
Evidence: computational
